A KEGG organism pathway
Organism: Oleiharenicola sp. Vm1 (Prokaryotes > Bacteria > Verrucomicrobiota > Oleiharenicola)
The steps and any description are KEGG's general ones. This genome's genes are matched to them by orthology.
Only part of this genome's gene assignments is listed here.

Reaction sequence 1
(1) Acetyl-CoA <=> Acetyl phosphate. Acetyl-CoA + Orthophosphate <=> CoA + Acetyl phosphate (R00230, EC 2.3.1.8). Catalysed by putative phosphotransacetylase: pduL (ACMYLB_15430).
(2) Acetyl phosphate <=> Acetate. ATP + Acetate <=> ADP + Acetyl phosphate (R00315, EC 2.7.2.1). Catalysed by acetate kinase: ACMYLB_15445.

Further reactions
- Taurine => 5-L-Glutamyl-taurine. (5-L-Glutamyl)-peptide + Taurine <=> Peptide + 5-L-Glutamyl-taurine (R01687, EC 2.3.2.2). Catalysed by gamma-glutamyltranspeptidase / glutathione hydrolase: ACMYLB_20840.

Name of this pathway: Taurine and hypotaurine metabolism - Oleiharenicola sp. Vm1
KEGG pathway olv00430
Class: Metabolism > Metabolism of other amino acids

Modules complete in this genome
- Phosphate acetyltransferase-acetate kinase pathway, acetyl-CoA => acetate (M00579)
